EMBL GEMs Pseudoxanthomonas suwonensis J1: Alanine and Aspartate Metabolism
Organism: Pseudoxanthomonas suwonensis J1
6 reactions and 8 genes.
The model file names no subsystems; reactions are grouped by the subsystem or pathway that their identifiers have in BiGG, VMH, KEGG or MetaCyc, so a group may be only a fragment of its pathway.

1. Alanine racemase (ALAR), EC 5.1.1.1
   L-Alanine <=> D-Alanine  (cytosol)
   Genes: WP_052631299.1

2. D-Amino acid dehydrogenase (DAAD), EC 1.4.99.1
   D-Alanine + FAD + H2O => FADH2 + Ammonium + Pyruvate  (cytosol)
   Genes: WP_052630257.1 or WP_052631300.1

3. L-alanine transaminase (ALATA_L), EC 2.6.1.2
   2-Oxoglutarate + L-Alanine <=> L-Glutamate + Pyruvate  (cytosol)
   Genes: WP_052631973.1

4. Aspartate transaminase (ASPTA), EC 2.6.1.1
   2-Oxoglutarate + L-Aspartate <=> L-Glutamate + Oxaloacetate  (cytosol)
   Genes: WP_052629591.1 or WP_052631973.1

5. L-asparaginase (ASNN), EC 3.5.1.38
   L-Asparagine + H2O => L-Aspartate + Ammonium  (cytosol)
   Genes: WP_052630603.1 or WP_082112896.1

6. Asparagine synthase (glutamine-hydrolysing) (ASNS1), EC 6.3.5.4
   L-Aspartate + ATP + L-Glutamine + H2O => AMP + L-Asparagine + L-Glutamate + H+ + Diphosphate  (cytosol)
   Genes: WP_052632962.1

Genes: WP_052631299.1, WP_052631973.1, WP_052630603.1, WP_082112896.1, WP_052632962.1, WP_052629591.1, WP_052630257.1, WP_052631300.1